Glycerophospholipid metabolism - Cryptococcus deuterogattii
KEGG pathway cdeu00564
Organism: Cryptococcus deuterogattii (Eukaryotes > Fungi > Basidiomycetes > Tremellomycetes)
Derived from the reference map by orthology, which does not show that the pathway is active here.
Class: Metabolism > Lipid metabolism

[Phosphatidylcholine (PC) biosynthesis, PE => PC (module M00091, complete in this genome)]
1) Phosphatidylethanolamine => Phosphatidyl-N-methylethanolamine. S-Adenosyl-L-methionine + Phosphatidylethanolamine <=> S-Adenosyl-L-homocysteine + Phosphatidyl-N-methylethanolamine (R02056, EC 2.1.1.17). Catalysed by phosphatidylethanolamine/phosphatidyl-N-methylethanolamine N-methyltransferase: CNBG_5904; phosphatidylethanolamine N-methyltransferase: CNBG_2444.
2) Phosphatidyl-N-methylethanolamine => Phosphatidyl-N-dimethylethanolamine. S-Adenosyl-L-methionine + Phosphatidyl-N-methylethanolamine <=> S-Adenosyl-L-homocysteine + Phosphatidyl-N-dimethylethanolamine (R03424, EC 2.1.1.71). Catalysed by phosphatidylethanolamine/phosphatidyl-N-methylethanolamine N-methyltransferase: CNBG_5904.
3) Phosphatidyl-N-dimethylethanolamine => Phosphatidylcholine. S-Adenosyl-L-methionine + Phosphatidyl-N-dimethylethanolamine <=> S-Adenosyl-L-homocysteine + Phosphatidylcholine (R01320, EC 2.1.1.71). Catalysed by phosphatidylethanolamine/phosphatidyl-N-methylethanolamine N-methyltransferase: CNBG_5904.

[Phosphatidylethanolamine (PE) biosynthesis, PA => PS => PE (module M00093, complete in this genome)]
1) Phosphatidate => CDP-diacylglycerol. CTP + Phosphatidate <=> Diphosphate + CDP-diacylglycerol (R01799, EC 2.7.7.41). Catalysed by phosphatidate cytidylyltransferase: CNBG_0552.
2) CDP-diacylglycerol => Phosphatidylserine. CDP-diacylglycerol + L-Serine <=> CMP + Phosphatidylserine (R01800, EC 2.7.8.8). Catalysed by CDP-diacylglycerol---serine O-phosphatidyltransferase: CNBG_3959.
3) Phosphatidylserine => Phosphatidylethanolamine. Phosphatidylserine <=> Phosphatidylethanolamine + CO2 (R02055, EC 4.1.1.65). Catalysed by phosphatidylserine decarboxylase: CNBG_1105, CNBG_1957, CNBG_2269, CNBG_5629, CNBG_5986.

[Phosphatidylcholine (PC) biosynthesis, choline => PC (module M00090, partly present)]
1) Choline => Choline phosphate. ATP + Choline <=> ADP + Choline phosphate (R01021, EC 2.7.1.32). Catalysed by choline kinase: CNBG_2642.
2) Choline phosphate => CDP-choline. CTP + Choline phosphate <=> Diphosphate + CDP-choline (R01890, EC 2.7.7.15). Catalysed by choline-phosphate cytidylyltransferase: CNBG_1483.
3) CDP-choline => Phosphatidylcholine. Reaction R01321. No gene is listed for this step.

[Further reactions]
* CDP-ethanolamine => Phosphatidylethanolamine. CDP-ethanolamine + 1,2-Diacyl-sn-glycerol <=> CMP + Phosphatidylethanolamine (R02057, EC 2.7.8.1). Catalysed by ethanolaminephosphotransferase: CNBG_2010.
* Phosphatidylcholine => Phosphatidate. Phosphatidylcholine + H2O <=> Phosphatidate + Choline (R01310, EC 3.1.4.4). Catalysed by phospholipase D1/2: CNBG_5874, CNBG_9404.
* Phosphatidate => 1,2-Diacyl-sn-glycerol. Phosphatidate + H2O <=> 1,2-Diacyl-sn-glycerol + Orthophosphate (R02239, EC 3.1.3.4). Catalysed by phosphatidate phosphatase LPIN: CNBG_5958; diacylglycerol diphosphate phosphatase / phosphatidate phosphatase: CNBG_1143, CNBG_4972.
* 1,2-Diacyl-sn-glycerol => Diacylglycerylhomoserine. 1,2-Diacyl-sn-glycerol + S-Adenosyl-L-methionine <=> Diacylglycerylhomoserine + 5'-Methylthioadenosine (R09072). Catalysed by betaine lipid synthase: CNBG_4065.
* Diacylglycerylhomoserine => Diacylglyceryl-N,N,N-trimethylhomoserine. Diacylglycerylhomoserine + 3 S-Adenosyl-L-methionine <=> Diacylglyceryl-N,N,N-trimethylhomoserine + 3 S-Adenosyl-L-homocysteine (R09073). Catalysed by betaine lipid synthase: CNBG_4065.
* 1,2-Diacyl-sn-glycerol => Phosphatidate. CTP + 1,2-Diacyl-sn-glycerol <=> CDP + Phosphatidate (R09944, EC 2.7.1.174). Catalysed by diacylglycerol kinase (CTP): CNBG_1091.
* 1-Acyl-sn-glycero-3-phosphocholine => Phosphatidylcholine. Acyl-CoA + 1-Acyl-sn-glycero-3-phosphocholine <=> CoA + Phosphatidylcholine (R01318, EC 2.3.1.23). Catalysed by lysophospholipid acyltransferase: CNBG_0220.
* 1-Acyl-sn-glycero-3-phosphocholine => sn-Glycero-3-phosphocholine. 1-Acyl-sn-glycero-3-phosphocholine + H2O <=> sn-Glycero-3-phosphocholine + Fatty acid (R02746, EC 3.1.1.5). Catalysed by lysophospholipid hydrolase: CNBG_0866.
* sn-Glycero-3-phosphocholine => sn-Glycerol 3-phosphate + Choline. sn-Glycero-3-phosphocholine + H2O <=> Choline + sn-Glycerol 3-phosphate (R01030, EC 3.1.4.46). Catalysed by glycerophosphoryl diester phosphodiesterase: CNBG_2698.
* sn-Glycerol 3-phosphate <=> Glycerone phosphate. sn-Glycerol 3-phosphate + NAD+ <=> Glycerone phosphate + NADH + H+ (R00842, EC 1.1.1.8). Catalysed by glycerol-3-phosphate dehydrogenase (NAD+): CNBG_0434, CNBG_3282.
* 1-Acyl-sn-glycerol 3-phosphate => Phosphatidate. Phosphatidate + CoA <=> 1-Acyl-sn-glycerol 3-phosphate + Acyl-CoA (R02241, EC 2.3.1.51). Catalysed by lysophosphatidate acyltransferase: CNBG_9629; lysophospholipid acyltransferase: CNBG_0220.
* sn-Glycerol 3-phosphate <=> Glycerone phosphate. sn-Glycerol 3-phosphate + FAD <=> Glycerone phosphate + FADH2 (R00848, EC 1.1.5.3). Catalysed by glycerol-3-phosphate dehydrogenase: CNBG_3468, CNBG_3469.
* sn-Glycerol 3-phosphate => 1-Acyl-sn-glycerol 3-phosphate. sn-Glycerol 3-phosphate + Acyl-CoA <=> 1-Acyl-sn-glycerol 3-phosphate + CoA (R00851, EC 2.3.1.15). Catalysed by glycerol-3-phosphate O-acyltransferase / dihydroxyacetone phosphate acyltransferase: CNBG_2697, CNBG_3254.
* 2-Acyl-sn-glycero-3-phosphocholine => sn-Glycero-3-phosphocholine. 2-Acyl-sn-glycero-3-phosphocholine + H2O <=> sn-Glycero-3-phosphocholine + Fatty acid (R02747, EC 3.1.1.5). Catalysed by lysophospholipase II: CNBG_1812; lysophospholipid hydrolase: CNBG_0866.
* Phosphatidylethanolamine => Phosphatidate. Phosphatidylethanolamine + H2O <=> Ethanolamine + Phosphatidate (R02051, EC 3.1.4.4). Catalysed by phospholipase D1/2: CNBG_5874, CNBG_9404.
* 1-Acyl-sn-glycero-3-phosphoethanolamine => sn-Glycero-3-phosphoethanolamine. 1-Acyl-sn-glycero-3-phosphoethanolamine + H2O <=> Fatty acid + sn-Glycero-3-phosphoethanolamine (R03416, EC 3.1.1.5). Catalysed by lysophospholipid hydrolase: CNBG_0866.
* sn-Glycero-3-phosphoethanolamine => Ethanolamine + sn-Glycerol 3-phosphate. sn-Glycero-3-phosphoethanolamine + H2O <=> Ethanolamine + sn-Glycerol 3-phosphate (R01470, EC 3.1.4.46). Catalysed by glycerophosphoryl diester phosphodiesterase: CNBG_2698.
* 1-Acyl-sn-glycero-3-phosphoethanolamine => Phosphatidylethanolamine. Phosphatidylethanolamine + CoA <=> 1-Acyl-sn-glycero-3-phosphoethanolamine + Acyl-CoA (R04480, EC 2.3.1.23). Catalysed by lysophospholipid acyltransferase: CNBG_0220.
* 2-Acyl-sn-glycero-3-phosphoethanolamine => sn-Glycero-3-phosphoethanolamine. 2-Acyl-sn-glycero-3-phosphoethanolamine + H2O <=> Fatty acid + sn-Glycero-3-phosphoethanolamine (R03417, EC 3.1.1.5). Catalysed by lysophospholipase II: CNBG_1812; lysophospholipid hydrolase: CNBG_0866.
* CDP-diacylglycerol => Phosphatidylglycerophosphate. CDP-diacylglycerol + sn-Glycerol 3-phosphate <=> CMP + Phosphatidylglycerophosphate (R01801, EC 2.7.8.5). Catalysed by CDP-diacylglycerol---glycerol-3-phosphate 3-phosphatidyltransferase: CNBG_3494.
* Phosphatidylglycerophosphate => Phosphatidylglycerol. Phosphatidylglycerophosphate + H2O <=> Phosphatidylglycerol + Orthophosphate (R02029, EC 3.1.3.27). Catalysed by phosphatidylglycerophosphatase: CNBG_3527.
* Phosphatidylglycerol => 1,2-Diacyl-sn-glycerol + 1,2-Diacyl-sn-glycerol. Phosphatidylglycerol + H2O <=> 1,2-Diacyl-sn-glycerol + sn-Glycerol 3-phosphate (R02027, EC 3.1.4.-). Catalysed by phosphatidylglycerol phospholipase C: CNBG_1950.
* CDP-diacylglycerol + Phosphatidylglycerol => Cardiolipin. Phosphatidylglycerol + CDP-diacylglycerol <=> Cardiolipin + CMP (R02030, EC 2.7.8.41). Catalysed by cardiolipin synthase (CMP-forming): CNBG_4829.
* Cardiolipin => Monolysocardiolipin. Cardiolipin + H2O <=> Monolysocardiolipin + Fatty acid (R09038, EC 3.1.1.-). Catalysed by cardiolipin-specific phospholipase: CNBG_4204.
* Monolysocardiolipin => Cardiolipin. Acyl-CoA + Monolysocardiolipin <=> CoA + Cardiolipin (R09037, EC 2.3.1.-). Catalysed by monolysocardiolipin acyltransferase: CNBG_1540.
* CDP-diacylglycerol => 1-Phosphatidyl-D-myo-inositol. CDP-diacylglycerol + myo-Inositol <=> CMP + 1-Phosphatidyl-D-myo-inositol (R01802, EC 2.7.8.11). Catalysed by CDP-diacylglycerol--inositol 3-phosphatidyltransferase: CNBG_4468.
* 1-Acylglycerophosphoinositol => 1-Phosphatidyl-D-myo-inositol. Acyl-CoA + 1-Acylglycerophosphoinositol <=> CoA + 1-Phosphatidyl-D-myo-inositol (R09034, EC 2.3.1.-). Catalysed by lysophospholipid acyltransferase: CNBG_0220.
* 1-Acyl-sn-glycero-3-phosphoserine => Phosphatidylserine. Acyl-CoA + 1-Acyl-sn-glycero-3-phosphoserine <=> CoA + Phosphatidylserine (R09035, EC 2.3.1.-). Catalysed by lysophospholipid acyltransferase: CNBG_0220.
* 1-Acyl-sn-glycero-3-phosphoglycerol => Phosphatidylglycerol. Acyl-CoA + 1-Acyl-sn-glycero-3-phosphoglycerol <=> CoA + Phosphatidylglycerol (R09036, EC 2.3.1.-). Catalysed by lysophospholipid acyltransferase: CNBG_0220.

[Other genes on the map]
* CNBG_4798: phospholipase B [K13333; EC 3.1.1.5]

[Modules complete in this genome]
* Phosphatidylcholine (PC) biosynthesis, PE => PC (M00091)
* Phosphatidylethanolamine (PE) biosynthesis, PA => PS => PE (M00093)
